Pathway: Nonribosomal peptide structures - Verrucomicrobia bacterium S94
KEGG pathway vbs01054
Organism: Verrucomicrobia bacterium S94 (Prokaryotes > Bacteria > Verrucomicrobiota > unclassified Verrucomicrobia)
The steps and any description are KEGG's general ones. This genome's genes are matched to them by orthology.
Class: Metabolism > Metabolism of terpenoids and polyketides

Genes
* EGM51_12700: amino acid racemase [K01779; EC 5.1.1.13]
